L-homocysteine biosynthesis in Commensalibacter papalotli (ex Servin-Garciduenas et al. 2014)

Class: Amino-acid biosynthesis. Proteins placed by automatic annotation (unreviewed entries).

Sub-pathway: L-homocysteine from S-adenosyl-L-homocysteine
Step 1 of 1: adenosylhomocysteinase (EC 3.13.2.1). Genes: ahcY (COMX_10018, W7DT78)
  S-adenosyl-L-homocysteine + H2O = L-homocysteine + adenosine [RHEA:21708]
